Pathway: Valine, leucine and isoleucine biosynthesis - Lysinibacillus fusiformis
KEGG pathway lfu00290
Organism: Lysinibacillus fusiformis (Prokaryotes > Bacteria > Bacilli > Lysinibacillus)
Projected from a reference pathway through KEGG orthologs, so not all of it need apply to this organism.
Class: Metabolism > Amino acid metabolism

Leucine biosynthesis, 2-oxoisovalerate => 2-oxoisocaproate (module M00432, complete in this genome):
(1) 3-Methyl-2-oxobutanoic acid + Acetyl-CoA => alpha-Isopropylmalate. alpha-Isopropylmalate + CoA <=> Acetyl-CoA + 3-Methyl-2-oxobutanoic acid + H2O (R01213, EC 2.3.3.13). Catalysed by 2-isopropylmalate synthase: HR49_09580, HR49_02080.
(2) alpha-Isopropylmalate <=> (2R,3S)-3-Isopropylmalate. alpha-Isopropylmalate <=> 2-Isopropylmaleate + H2O (R03968, EC 4.2.1.33). Catalysed by 3-isopropylmalate/(R)-2-methylmalate dehydratase large subunit: HR49_09590; 3-isopropylmalate/(R)-2-methylmalate dehydratase small subunit: HR49_09595. Then: (2R,3S)-3-Isopropylmalate <=> 2-Isopropylmaleate + H2O (R04001, EC 4.2.1.33). Catalysed by 3-isopropylmalate/(R)-2-methylmalate dehydratase large subunit: HR49_09590; 3-isopropylmalate/(R)-2-methylmalate dehydratase small subunit: HR49_09595.
(3) (2R,3S)-3-Isopropylmalate => 4-Methyl-2-oxopentanoate. (2R,3S)-3-Isopropylmalate + NAD+ <=> (2S)-2-Isopropyl-3-oxosuccinate + NADH + H+ (R04426, EC 1.1.1.85). Catalysed by 3-isopropylmalate dehydrogenase: HR49_09585. Then: 4-Methyl-2-oxopentanoate + CO2 <=> (2S)-2-Isopropyl-3-oxosuccinate (R01652). Non-enzymatic.

Valine/isoleucine biosynthesis, pyruvate => valine / 2-oxobutanoate => isoleucine (module M00019, partly present):
(1) Pyruvate => (S)-2-Acetolactate. (S)-2-Acetolactate + CO2 <=> 2 Pyruvate (R00226, EC 2.2.1.6). Catalysed by acetolactate synthase I/II/III large subunit: HR49_09565, HR49_00325; acetolactate synthase I/III small subunit: HR49_09570.
(2) (S)-2-Acetolactate <=> 3-Hydroxy-3-methyl-2-oxobutanoic acid (R05071, EC 1.1.1.86). Catalysed by ketol-acid reductoisomerase: HR49_09575.
(3) 3-Hydroxy-3-methyl-2-oxobutanoic acid <=> (R)-2,3-Dihydroxy-3-methylbutanoate. (R)-2,3-Dihydroxy-3-methylbutanoate + NADP+ <=> 3-Hydroxy-3-methyl-2-oxobutanoic acid + NADPH + H+ (R04440, EC 1.1.1.86). Catalysed by ketol-acid reductoisomerase: HR49_09575.
  Alternative to steps 2-3: (S)-2-Acetolactate => (R)-2,3-Dihydroxy-3-methylbutanoate. (R)-2,3-Dihydroxy-3-methylbutanoate + NADP+ <=> (S)-2-Acetolactate + NADPH + H+ (R04439, EC 1.1.1.86). Catalysed by ketol-acid reductoisomerase: HR49_09575.
(4) (R)-2,3-Dihydroxy-3-methylbutanoate => 3-Methyl-2-oxobutanoic acid. (R)-2,3-Dihydroxy-3-methylbutanoate <=> 3-Methyl-2-oxobutanoic acid + H2O (R04441, EC 4.2.1.9). Catalysed by dihydroxy-acid dehydratase: HR49_09560.
(5) 3-Methyl-2-oxobutanoic acid => L-Valine. Reaction R01214. No gene is listed for this step.
(6) New starting compound: 2-Oxobutanoate => (S)-2-Aceto-2-hydroxybutanoate. Pyruvate + 2-Oxobutanoate <=> (S)-2-Aceto-2-hydroxybutanoate + CO2 (R08648, EC 2.2.1.6). Catalysed by acetolactate synthase I/II/III large subunit: HR49_09565, HR49_00325; acetolactate synthase I/III small subunit: HR49_09570.
(7) (S)-2-Aceto-2-hydroxybutanoate <=> (R)-3-Hydroxy-3-methyl-2-oxopentanoate (R05069, EC 1.1.1.86). Catalysed by ketol-acid reductoisomerase: HR49_09575.
(8) (R)-3-Hydroxy-3-methyl-2-oxopentanoate <=> (R)-2,3-Dihydroxy-3-methylpentanoate. (R)-2,3-Dihydroxy-3-methylpentanoate + NADP+ <=> (R)-3-Hydroxy-3-methyl-2-oxopentanoate + NADPH + H+ (R05068, EC 1.1.1.86). Catalysed by ketol-acid reductoisomerase: HR49_09575.
(9) (R)-2,3-Dihydroxy-3-methylpentanoate => (S)-3-Methyl-2-oxopentanoic acid. (R)-2,3-Dihydroxy-3-methylpentanoate <=> (S)-3-Methyl-2-oxopentanoic acid + H2O (R05070, EC 4.2.1.9). Catalysed by dihydroxy-acid dehydratase: HR49_09560.
(10) (S)-3-Methyl-2-oxopentanoic acid => L-Isoleucine. Reaction R02199. No gene is listed for this step.

Isoleucine biosynthesis, pyruvate => 2-oxobutanoate (module M00535, partly present):
(1) Pyruvate => (R)-2-Methylmalate. Reaction R07399. No gene is listed for this step.
(2) (R)-2-Methylmalate => 2-Methylmaleate. (R)-2-Methylmalate <=> 2-Methylmaleate + H2O (R03896, EC 4.2.1.35). Catalysed by 3-isopropylmalate/(R)-2-methylmalate dehydratase large subunit: HR49_09590; 3-isopropylmalate/(R)-2-methylmalate dehydratase small subunit: HR49_09595.
(3) 2-Methylmaleate => D-erythro-3-Methylmalate. 2-Methylmaleate + H2O <=> D-erythro-3-Methylmalate (R03898, EC 4.2.1.35). Catalysed by 3-isopropylmalate/(R)-2-methylmalate dehydratase large subunit: HR49_09590; 3-isopropylmalate/(R)-2-methylmalate dehydratase small subunit: HR49_09595.
(4) D-erythro-3-Methylmalate => 2-Oxobutanoate. 2-Oxobutanoate + CO2 + NADH + H+ <=> D-erythro-3-Methylmalate + NAD+ (R00994, EC 1.1.1.85). Catalysed by 3-isopropylmalate dehydrogenase: HR49_09585.

Further reactions:
  L-Threonine => 2-Oxobutanoate. L-Threonine <=> 2-Oxobutanoate + Ammonia (R00996, EC 4.3.1.19). Catalysed by threonine dehydratase: HR49_21355.
  3-Methyl-2-oxobutanoic acid => L-Valine. L-Valine + H2O + NAD+ <=> 3-Methyl-2-oxobutanoic acid + Ammonia + NADH + H+ (R01434, EC 1.4.1.9). Catalysed by leucine dehydrogenase: HR49_08995.
  (S)-3-Methyl-2-oxopentanoic acid => L-Isoleucine. L-Isoleucine + NAD+ + H2O <=> (S)-3-Methyl-2-oxopentanoic acid + Ammonia + NADH + H+ (R02196, EC 1.4.1.9). Catalysed by leucine dehydrogenase: HR49_08995.
  L-Leucine <=> 4-Methyl-2-oxopentanoate. L-Leucine + H2O + NAD+ <=> 4-Methyl-2-oxopentanoate + Ammonia + NADH + H+ (R01088, EC 1.4.1.9). Catalysed by leucine dehydrogenase: HR49_08995.

Modules complete in this genome:
  Leucine biosynthesis, 2-oxoisovalerate => 2-oxoisocaproate (M00432)
